UDP-alpha-D-glucuronate biosynthesis in Eubacterium ramulus ATCC 29099

Class: Nucleotide-sugar biosynthesis. Proteins placed by automatic annotation (unreviewed entries).

Sub-pathway: UDP-alpha-D-glucuronate from UDP-alpha-D-glucose
Step 1 of 1: UDP-glucose 6-dehydrogenase (EC 1.1.1.22). Genes: HMPREF0373_00126 (U2RG66)
  UDP-alpha-D-glucose + 2 NAD(+) + H2O = UDP-alpha-D-glucuronate + 2 NADH + 3 H(+) [RHEA:23596]
